Gluconeogenesis in Plautia stali symbiont

Genome GCA_000180175.2 (Gammaproteobacteria); 4 of 6 orthologous groups present.

- PpsA, Phosphoenolpyruvate synthase/pyruvate phosphate dikinase (COG0574; EC 2.7.9.1;EC 2.7.9.2): E05_12450 (BAN96011.1, 490 aa), E05_12460 (BAN96012.1, 252 aa)
  pyruvate + phosphate + ATP = phosphoenolpyruvate + AMP + diphosphate + H(+); pyruvate + ATP + H2O = phosphoenolpyruvate + AMP + phosphate + 2 H(+)
- PckA, Phosphoenolpyruvate carboxykinase, ATP-dependent (COG1866; EC 4.1.1.49): E05_41450 (BAN98911.1, 268 aa), E05_41460 (BAN98912.1, 219 aa), E05_41470 (BAN98913.1, 112 aa)
  oxaloacetate + ATP = phosphoenolpyruvate + ADP + CO2
- Fbp, Fructose-1,6-bisphosphatase (COG0158; EC 3.1.3.11): E05_18530 (BAN96619.1, 335 aa)
  beta-D-fructose 1,6-bisphosphate + H2O = beta-D-fructose 6-phosphate + phosphate
- SuhB, Archaeal fructose-1,6-bisphosphatase (COG0483; EC 3.1.3.11): E05_26890 (BAN97455.1, 267 aa), E05_51660 (BAN99932.1, 264 aa)
  beta-D-fructose 1,6-bisphosphate + H2O = beta-D-fructose 6-phosphate + phosphate
Not found in this genome: PckG (COG1274), FbpC (COG3855)
